Riboflavin biosynthesis in Balnearium lithotrophicum

Class: Cofactor biosynthesis. Proteins placed by automatic annotation (unreviewed entries).

Sub-pathway: 2-hydroxy-3-oxobutyl phosphate from D-ribulose 5-phosphate
Step 1 of 1: 3,4-dihydroxy-2-butanone-4-phosphate synthase (EC 4.1.99.12); GTP cyclohydrolase II (EC 3.5.4.25). Genes: ribBA (SAMN06269117_12412, A0A521DPM5)
  D-ribulose 5-phosphate = (2S)-2-hydroxy-3-oxobutyl phosphate + formate + H(+) [RHEA:18457]
  GTP + 4 H2O = 2,5-diamino-6-hydroxy-4-(5-phosphoribosylamino)-pyrimidine + formate + 2 phosphate + 3 H(+) [RHEA:23704]

Sub-pathway: 5-amino-6-(D-ribitylamino)uracil from GTP
Step 2 of 4: diaminohydroxyphosphoribosylaminopyrimidine deaminase (EC 3.5.4.26); 5-amino-6-(5-phosphoribosylamino)uracil reductase (EC 1.1.1.193). Genes: SAMN06269117_10715 (A0A521BS68)
  2,5-diamino-6-hydroxy-4-(5-phosphoribosylamino)-pyrimidine + H2O + H(+) = 5-amino-6-(5-phospho-D-ribosylamino)uracil + NH4(+) [RHEA:21868]
  5-amino-6-(5-phospho-D-ribitylamino)uracil + NADP(+) = 5-amino-6-(5-phospho-D-ribosylamino)uracil + NADPH + H(+) [RHEA:17845]

Sub-pathway: riboflavin from 2-hydroxy-3-oxobutyl phosphate and 5-amino-6-(D-ribitylamino)uracil
Step 1 of 2: 6,7-dimethyl-8-ribityllumazine synthase (EC 2.5.1.78). Genes: ribH (SAMN06269117_10391, A0A521B2E9)
  (2S)-2-hydroxy-3-oxobutyl phosphate + 5-amino-6-(D-ribitylamino)uracil = 6,7-dimethyl-8-(1-D-ribityl)lumazine + phosphate + 2 H2O + H(+) [RHEA:26152]

Not placed at a step:
Member: 2,5-diamino-6-(ribosylamino)-4(3H)-pyrimidinone 5'-phosphate reductase (EC 1.1.1.302). Genes: SAMN06269117_10220 (A0A521AKF1)
  2,5-diamino-6-(1-D-ribitylamino)pyrimidin-4(3H)-one 5'-phosphate + NAD(+) = 2,5-diamino-6-(1-D-ribosylamino)pyrimidin-4(3H)-one 5'-phosphate + NADH + H(+) [RHEA:27274]
  2,5-diamino-6-(1-D-ribitylamino)pyrimidin-4(3H)-one 5'-phosphate + NADP(+) = 2,5-diamino-6-(1-D-ribosylamino)pyrimidin-4(3H)-one 5'-phosphate + NADPH + H(+) [RHEA:27278]
